Organism: Canis lupus familiaris
Source: Rat Genome Database Pathway Ontology annotations
Evidence codes: ISO sequence orthology

Genes annotated directly (8):
- DNM1L (dynamin 1 like): ISO PMID:21683788
- FIS1 (fission, mitochondrial 1): ISO PMID:21683788
- GDAP1 (ganglioside induced differentiation associated protein 1): ISO PMID:21683788
- MFF (mitochondrial fission factor): ISO PMID:21683788
- MIEF1 (mitochondrial elongation factor 1): ISO PMID:21683788
- MIEF2 (mitochondrial elongation factor 2): ISO PMID:21683788
- MTFP1 (mitochondrial fission process 1): ISO PMID:21683788
- SH3GLB1 (SH3 domain containing GRB2 like, endophilin B1): ISO PMID:21683788

Pathway: mitochondria fission pathway
The events leading to fission of mitochondria. Fission allows mitochondria to divide and grow and also to isolate and remove defective organelles.
Identifier: PW:0001998
Parent terms: part of mitochondria dynamics pathway
